Organism: Chlamydomonas reinhardtii
Source: MapMan bin assignment (PLAZA 5.0)

Genes assigned to this bin (2):
- CHLRE_03g159900v5 (uncharacterized protein)
- CHLRE_13g580900v5 (uncharacterized protein)

MapMan bin: Protein modification > phosphorylation > atypical protein kinase (RIO)
Identifier: 18.4.21
Parent bin: Protein modification > phosphorylation
